Organism: Fragilariopsis cylindrus CCMP1102. Proteins placed by automatic annotation (unreviewed entries).

Sub-pathway: CTP from cytidine
Step 1 of 3: uridine/cytidine kinase (EC 2.7.1.48). Genes: FRACYDRAFT_211690 (A0A1E7EXI5)
  uridine + ATP = UMP + ADP + H(+) [RHEA:16825]
  cytidine + ATP = CMP + ADP + H(+) [RHEA:24674]

Pathway: CTP biosynthesis via salvage pathway (pyrimidine metabolism) in Fragilariopsis cylindrus CCMP1102.
